# Protein modification > phosphorylation > protein aspartate phosphatase superfamily > FCP phosphatase families > subcluster B phosphatase

Organism: Solanum lycopersicum
Source: MapMan bin assignment (PLAZA 5.0)

Genes assigned to this bin (2):
- LOC101254863 (uncharacterized LOC101254863)
- LOC101264315 (uncharacterized LOC101264315)

Identifier: 18.4.26.1.1
Parent bin: Protein modification > phosphorylation > protein aspartate phosphatase superfamily > FCP phosphatase families
